Organism: Panicum hallii
Source: MapMan bin assignment (PLAZA 5.0)

Genes assigned to this bin (3):
- Pahal.1G344800
- Pahal.2G116200
- Pahal.7G256600

MapMan bin: Lipid metabolism > sphingolipid biosynthesis > serine C-palmitoyltransferase regulator (ORM)
Identifier: 5.4.2
Parent bin: Lipid metabolism > sphingolipid biosynthesis
